Organism: Beta vulgaris
Source: MapMan bin assignment (PLAZA 5.0)

Genes assigned to this bin (1):
- EL10Ac9g22977

MapMan bin: Multi-process regulation > circadian clock system > morning element regulation > repression factor (CHE)
Identifier: 27.1.5.3
Parent bin: Multi-process regulation > circadian clock system > morning element regulation
